MapMan bin: Chromatin organisation > nucleosome remodeling > ISWI chromatin remodeling complexes > ISWI-CRA complex > component ARID5
Species: Oryza brachyantha
Database: MapMan bin assignment (PLAZA 5.0)
Identifier: 12.4.2.3.2
Parent bin: Chromatin organisation > nucleosome remodeling > ISWI chromatin remodeling complexes > ISWI-CRA complex

Genes assigned to this bin (2):
- LOC102718389 (AT-rich interactive domain-containing protein 4)
- OB10G13450
